Type II secretion/Type IV pili in Sodalis glossinidius morsitans

Genome GCF_000010085.1 (Gammaproteobacteria); 8 of 27 orthologous groups present.

- GspD, Type II/type III secretion systems/type IV pilus secretin GspD/PulD/PilQ/YscC/InvG/EscC/HrcC,GspD/ SctC family (COG1450): SGP1_RS04890 (WP_011410314.1, 586 aa), SGP1_RS11380 (WP_279379383.1, 483 aa), SGP1_RS19165 (WP_011411903.1, 546 aa), SGP1_RS34590 (WP_243466314.1, 69 aa)
- GspE, Type II secretion system/type IV pilus assembly ATPase GspE/PulE/PilB (COG2804): SGP1_RS04085 (WP_050747394.1, 156 aa)
- GspF, Type II secretion system/type IV pilus membrane platform protein GspF/PulF/PilC (COG1459): SGP1_RS23310 (WP_148203358.1, 403 aa)
- GspS, Type II secretion system pilotin GspS/PulS/OutS/YacC (COG6002): SGP1_RS04290 (WP_011410453.1, 115 aa)
- ComE, Type II secretion system/DNA uptake membrane channel ComE/HofQ (COG4796): SGP1_RS34595 (WP_243466123.1, 86 aa), SGP1_RS34600 (WP_243466124.1, 168 aa), SGP1_RS34605 (WP_243466125.1, 154 aa)
- FimV, Type IV pilus assembly protein FimV (COG3170): SGP1_RS00650 (WP_011409949.1, 504 aa)
- PilA, Type IV pilus major pilin PilA (COG4969): SGP1_RS04090 (WP_279379439.1, 129 aa)
- PilT, Type IV pilus retraction ATPase PilT/PilU (COG2805): SGP1_RS18540 (WP_050747815.1, 251 aa), SGP1_RS23310 (WP_148203358.1, 403 aa)
Not found in this genome: EpsS (COG6003), FimT (COG4970), GspC (COG3031), GspL (COG4972), GspM (COG3166), GspN (COG6001), GspO (COG1989), GspO (COG2165), PulJ (COG4795), PilO (COG3167), PilE (COG4968), PilF (COG3063), PilJ (COG6004), PilV (COG4967), PilW (COG4966), PilX (COG4726), PilY1 (COG3419), PilX2 (COG6006), PilY2 (COG6005)
